Type IX secretion/gliding motility system in Chryseolinea soli KIS68-18

Genome GCF_003589925.1 (Bacteroidota); 14 of 17 orthologous groups present.

- PorL, Type IX secretion system/gliding motility motor stator component PorL/GldL (COG6064): D4L85_RS10870 (WP_073134193.1, 274 aa)
- PorM, Type IX secretion system/gliding motility motor rotor component PorM/GldM (COG6065): D4L85_RS10875 (WP_119754333.1, 530 aa)
- PorN, Type IX secretion system/gliding motility periplasmic component PorN/GldN, forms PorK-PorN ring (COG6066): D4L85_RS10880 (WP_119754334.1, 303 aa)
- PorP, Outer membrane porin, includes type IX secretion system component PorP/SprF (COG6067): D4L85_RS10860 (WP_119754332.1, 316 aa), D4L85_RS11935 (WP_119754523.1, 363 aa), D4L85_RS16860 (WP_119755397.1, 347 aa), D4L85_RS20435 (WP_119756049.1, 505 aa), D4L85_RS20445 (WP_119756051.1, 322 aa), D4L85_RS20455 (WP_119756053.1, 343 aa), D4L85_RS20650 (WP_119756088.1, 316 aa), D4L85_RS20665 (WP_119756091.1, 436 aa), D4L85_RS21890 (WP_119756307.1, 301 aa), D4L85_RS22475 (WP_119756413.1, 446 aa), D4L85_RS24740 (WP_119756827.1, 470 aa), D4L85_RS26220 (WP_119757086.1, 341 aa), D4L85_RS27260 (WP_119757274.1, 335 aa), D4L85_RS32715 (WP_160144151.1, 291 aa), D4L85_RS34805 (WP_119755690.1, 514 aa)
- PorQ, Type IX secretion system outer membrane component PorQ (COG6068): D4L85_RS01305 (WP_160143470.1, 334 aa)
- PorT, Type IX secretion system outer membrane porin PorT/SprT, contains beta-barrel domain (COG6069): D4L85_RS03545 (WP_119753024.1, 650 aa), D4L85_RS04250 (WP_119753146.1, 216 aa), D4L85_RS14745 (WP_119755013.1, 243 aa), D4L85_RS14905 (WP_119755040.1, 210 aa), D4L85_RS17710 (WP_119755550.1, 403 aa), D4L85_RS19710 (WP_160143863.1, 247 aa), D4L85_RS20670 (WP_160143883.1, 273 aa), D4L85_RS21665 (WP_160143906.1, 237 aa), D4L85_RS22660 (WP_119756445.1, 197 aa), D4L85_RS25355 (WP_160143992.1, 314 aa), D4L85_RS27130 (WP_119757251.1, 212 aa), D4L85_RS27615 (WP_119757337.1, 196 aa), D4L85_RS28260 (WP_119757455.1, 300 aa), D4L85_RS29550 (WP_119757729.1, 195 aa), D4L85_RS29915 (WP_160144092.1, 347 aa)
- PorU, Type IX secretion system sortase component PorU (COG6070): D4L85_RS12215 (WP_119754565.1, 1137 aa), D4L85_RS18320 (WP_160143818.1, 1634 aa)
- PorV, Type IX secretion system outer membrane component PorV/LptO (COG6071): D4L85_RS12210 (WP_160143688.1, 384 aa)
- Plug, Type IX secretion system periplasmic plug component (COG6074): D4L85_RS28340 (WP_119757468.1, 425 aa)
- PorX, Response regulator PorX of type IX secretion system, combines REC and PglZ domains (COG6076): D4L85_RS17605 (WP_119758838.1, 519 aa)
- SprA, Type IX secretion system outer membrane translocon component Sov/SprA (COG6073): D4L85_RS11690 (WP_228450863.1, 2412 aa)
- SprB, Cell surface protein, contains SprB repeat of type IX secretion system (COG6075): D4L85_RS00575 (WP_160143448.1, 950 aa), D4L85_RS00720 (WP_160143454.1, 742 aa), D4L85_RS03540 (WP_119753023.1, 271 aa), D4L85_RS21895 (WP_119756308.1, 641 aa), D4L85_RS26225 (WP_119757087.1, 2800 aa), D4L85_RS28665 (WP_119757525.1, 2333 aa), D4L85_RS32735 (WP_160144153.1, 968 aa)
- CTD-A, Type IX system secreted protein, contains C-terminal sorting domain type A (COG6083): D4L85_RS00045 (WP_119752388.1, 629 aa), D4L85_RS00575 (WP_160143448.1, 950 aa), D4L85_RS03575 (WP_119753029.1, 965 aa), D4L85_RS05160 (WP_119753311.1, 369 aa), D4L85_RS05920 (WP_119753450.1, 870 aa), D4L85_RS07135 (WP_119753679.1, 729 aa), D4L85_RS09650 (WP_119754122.1, 742 aa), D4L85_RS09790 (WP_160143637.1, 743 aa), D4L85_RS10000 (WP_119754183.1, 1179 aa), D4L85_RS10350 (WP_160143647.1, 1095 aa), D4L85_RS10355 (WP_160143648.1, 659 aa), D4L85_RS10405 (WP_119754258.1, 2269 aa), D4L85_RS11490 (WP_119754444.1, 899 aa), D4L85_RS11755 (WP_119754490.1, 444 aa), D4L85_RS14280 (WP_160143730.1, 1022 aa), D4L85_RS14915 (WP_119755042.1, 899 aa), D4L85_RS15380 (WP_119755121.1, 744 aa), D4L85_RS15490 (WP_119755140.1, 1148 aa), D4L85_RS15510 (WP_119755144.1, 894 aa), D4L85_RS15710 (WP_160143763.1, 498 aa), D4L85_RS15720 (WP_119755184.1, 541 aa), D4L85_RS16380 (WP_160143783.1, 1853 aa), D4L85_RS16620 (WP_119755354.1, 234 aa), D4L85_RS17200 (WP_119755462.1, 119 aa), D4L85_RS18065 (WP_119755612.1, 643 aa), D4L85_RS18440 (WP_119755682.1, 1543 aa), D4L85_RS18730 (WP_119755736.1, 957 aa), D4L85_RS18790 (WP_119755748.1, 1234 aa), D4L85_RS18920 (WP_119755773.1, 753 aa), D4L85_RS19325 (WP_119755847.1, 762 aa), D4L85_RS19360 (WP_160143850.1, 1067 aa), D4L85_RS19410 (WP_119755863.1, 909 aa), D4L85_RS19750 (WP_160143864.1, 4238 aa), D4L85_RS21755 (WP_119756284.1, 1068 aa), D4L85_RS22455 (WP_119756409.1, 2227 aa), D4L85_RS22890 (WP_119756491.1, 1058 aa), D4L85_RS23120 (WP_160143937.1, 4183 aa), D4L85_RS23205 (WP_119756551.1, 1576 aa), D4L85_RS23510 (WP_119756607.1, 1098 aa), D4L85_RS23535 (WP_160143947.1, 1198 aa), D4L85_RS23580 (WP_119756621.1, 672 aa), D4L85_RS23995 (WP_119756698.1, 699 aa), D4L85_RS24000 (WP_119756699.1, 687 aa), D4L85_RS25475 (WP_119756953.1, 637 aa), D4L85_RS25490 (WP_119756956.1, 1197 aa), D4L85_RS26075 (WP_160144011.1, 323 aa), D4L85_RS26535 (WP_119757142.1, 399 aa), D4L85_RS26540 (WP_119757143.1, 400 aa), D4L85_RS27370 (WP_160144034.1, 1365 aa), D4L85_RS27655 (WP_160144041.1, 2488 aa), D4L85_RS27805 (WP_160144044.1, 942 aa), D4L85_RS28085 (WP_119757424.1, 1000 aa), D4L85_RS28105 (WP_119757427.1, 682 aa), D4L85_RS28255 (WP_119757454.1, 568 aa), D4L85_RS28495 (WP_160144062.1, 793 aa), D4L85_RS29630 (WP_119757745.1, 885 aa), D4L85_RS29925 (WP_119757801.1, 1750 aa), D4L85_RS30470 (WP_119757903.1, 77 aa), D4L85_RS30640 (WP_119757935.1, 1766 aa), D4L85_RS30825 (WP_119757968.1, 787 aa), D4L85_RS30940 (WP_119757987.1, 864 aa), D4L85_RS32685 (WP_119758300.1, 880 aa), D4L85_RS32930 (WP_119758347.1, 846 aa), D4L85_RS33035 (WP_228450711.1, 1022 aa), D4L85_RS33165 (WP_119758389.1, 646 aa), D4L85_RS33310 (WP_160144174.1, 773 aa), D4L85_RS33815 (WP_119758509.1, 1031 aa), D4L85_RS34170 (WP_119758572.1, 545 aa)
- CTD-B, Type IX system secreted protein, contains C-terminal sorting domain type B (COG6085): D4L85_RS02145 (WP_160143491.1, 775 aa), D4L85_RS11930 (WP_160143684.1, 761 aa), D4L85_RS13270 (WP_119754758.1, 902 aa), D4L85_RS16855 (WP_119755396.1, 1769 aa), D4L85_RS17680 (WP_119755545.1, 628 aa), D4L85_RS18480 (WP_119755689.1, 801 aa), D4L85_RS18785 (WP_119755747.1, 916 aa), D4L85_RS20025 (WP_119755974.1, 819 aa), D4L85_RS20295 (WP_160143876.1, 566 aa), D4L85_RS20450 (WP_119756052.1, 588 aa), D4L85_RS20460 (WP_119756054.1, 1304 aa), D4L85_RS20655 (WP_119756089.1, 2152 aa), D4L85_RS20660 (WP_119756090.1, 1083 aa), D4L85_RS21895 (WP_119756308.1, 641 aa), D4L85_RS22480 (WP_119756414.1, 2028 aa), D4L85_RS24205 (WP_160143968.1, 1145 aa), D4L85_RS24735 (WP_119756826.1, 1259 aa), D4L85_RS26225 (WP_119757087.1, 2800 aa), D4L85_RS27265 (WP_119757275.1, 2136 aa), D4L85_RS28375 (WP_119757474.1, 4136 aa), D4L85_RS29825 (WP_119757781.1, 975 aa), D4L85_RS32710 (WP_119758305.1, 2281 aa), D4L85_RS33350 (WP_160144177.1, 908 aa), D4L85_RS34195 (WP_160144200.1, 1051 aa)
Not found in this genome: PorK (COG6063), PorW (COG6072), CTD-C (COG6086)
